One subsystem of EMBL GEMs Bartonella grahamii as4aup, a genome-scale metabolic model of Bartonella grahamii as4aup: 12 reactions and 12 genes.
The model file names no subsystems; reactions are grouped by the subsystem or pathway that their identifiers have in BiGG, VMH, KEGG or MetaCyc, so a group may be only a fragment of its pathway.

- D-Erythrose 4-phosphate + H2O + Phosphoenolpyruvate -> 2-Dehydro-3-deoxy-D-arabino-heptonate 7-phosphate + Phosphate in the cytosol. 3-deoxy-D-arabino-heptulosonate 7-phosphate synthetase (EC 2.5.1.54), encoded by WP_012755064.1.
- 2-Dehydro-3-deoxy-D-arabino-heptonate 7-phosphate -> 3-Dehydroquinate + Phosphate in the cytosol. 3-dehydroquinate synthase (EC 4.2.3.4), encoded by WP_015857089.1.
- 3-Dehydroquinate -> 3-Dehydroshikimate + H2O in the cytosol. 3-dehydroquinate dehydratase, irreversible (EC 4.2.1.10), encoded by WP_012754541.1 or WP_012754996.1.
- 3-Dehydroshikimate + H+ + NADPH <-> NADP+ + Shikimate in the cytosol. Shikimate dehydrogenase (EC 1.1.1.282), encoded by WP_012754435.1.
- ATP + Shikimate -> ADP + H+ + Shikimate 5-phosphate in the cytosol. Shikimate kinase (EC 2.7.1.71), encoded by WP_015857088.1.
- Phosphoenolpyruvate + Shikimate 5-phosphate <-> 5-O-(1-Carboxyvinyl)-3-phosphoshikimate + Phosphate in the cytosol. 3-phosphoshikimate 1-carboxyvinyltransferase (EC 2.5.1.19), encoded by WP_012754502.1.
- 5-O-(1-Carboxyvinyl)-3-phosphoshikimate -> Chorismate + Phosphate in the cytosol. Chorismate synthase (EC 4.2.3.5), encoded by WP_012754819.1.
- Chorismate -> Prephenate in the cytosol. Chorismate mutase (EC 5.4.99.5), encoded by WP_026500172.1 or WP_041581336.1.
- NAD+ + Prephenate -> 3-(4-Hydroxyphenyl)pyruvate + CO2 + NADH in the cytosol. Prephenate dehydrogenase (EC 1.3.1.12), encoded by WP_012754502.1 or WP_015857076.1 or WP_026500172.1.
- 2-Oxoglutarate + L-Tyrosine <-> 3-(4-Hydroxyphenyl)pyruvate + L-Glutamate in the cytosol. Tyrosine transaminase (EC 2.6.1.1, 2.6.1.5, 2.6.1.57), encoded by WP_012754907.1.
- 2-Oxoglutarate + L-Phenylalanine <-> L-Glutamate + Phenylpyruvate in the cytosol. Phenylalanine transaminase (EC 2.6.1.9), encoded by WP_012754907.1.
- H+ + Prephenate -> CO2 + H2O + Phenylpyruvate in the cytosol. Prephenate dehydratase (EC 4.2.1.91), encoded by WP_041581336.1.

Genes: WP_026500172.1, WP_041581336.1, WP_012754819.1, WP_012755064.1, WP_015857089.1, WP_012754541.1, WP_012754996.1, WP_012754907.1, WP_012754502.1, WP_015857076.1, WP_012754435.1, WP_015857088.1

Subsystem: Tyrosine, Tryptophan, and Phenylalanine Metabolism